Spermidine biosynthesis in Pyrodictium occultum

Class: Amine and polyamine biosynthesis. Proteins placed by automatic annotation (unreviewed entries).

Sub-pathway: spermidine from putrescine
Step 1 of 1: spermidine synthase (EC 2.5.1.16). Genes: speE (CF15_03015, A0A0V8RUR5), speE (CF15_00590, A0A0V8RX37)
  S-adenosyl 3-(methylsulfanyl)propylamine + putrescine = S-methyl-5'-thioadenosine + spermidine + H(+) [RHEA:12721]
